Fatty acid biosynthesis in Kytococcus sedentarius DSM 20547

Class: Lipid metabolism. Proteins placed by automatic annotation (unreviewed entries).

Member: beta-ketoacyl-[acyl-carrier-protein] synthase III (EC 2.3.1.180). Genes: fabH (Ksed_12020, C7NH82)
  malonyl-[ACP] + acetyl-CoA + H(+) = 3-oxobutanoyl-[ACP] + CO2 + CoA [RHEA:12080]
Member: beta-ketoacyl-[acyl-carrier-protein] synthase I (EC 2.3.1.41); beta-ketoacyl-[acyl-carrier-protein] synthase II (EC 2.3.1.179). Genes: Ksed_12000 (C7NH67)
  a fatty acyl-[ACP] + malonyl-[ACP] + H(+) = a 3-oxoacyl-[ACP] + holo-[ACP] + CO2 [RHEA:22836]
  (9Z)-hexadecenoyl-[ACP] + malonyl-[ACP] + H(+) = 3-oxo-(11Z)-octadecenoyl-[ACP] + holo-[ACP] + CO2 [RHEA:55040]
Other members. Genes: acpP (Ksed_12010, C7NH68)
